Proline degradation in Halorientalis IM1011

Genome GCF_001989615.1 (Euryarchaeota); 1 of 2 orthologous groups present.

- AdhE, Succinate-semialdehyde dehydrogenase (COG1012; EC 1.2.1.16): BV210_RS02105 (WP_077205045.1, 453 aa), BV210_RS04335 (WP_077205457.1, 505 aa), BV210_RS11150 (WP_077206740.1, 515 aa), BV210_RS12380 (WP_077206938.1, 495 aa), BV210_RS14435 (WP_077207327.1, 507 aa), BV210_RS17445 (WP_077207895.1, 498 aa)
  (1) succinate semialdehyde + NADP(+) + H2O = succinate + NADPH + 2 H(+). (2) succinate semialdehyde + NAD(+) + H2O = succinate + NADH + 2 H(+)
Not found in this genome: PutA (COG0506)
